Isopentenyl diphosphate biosynthesis via DXP pathway in Erysipelothrix piscisicarius

Class: Isoprenoid biosynthesis. Proteins placed by automatic annotation (unreviewed entries).

Sub-pathway: isopentenyl diphosphate from 1-deoxy-D-xylulose 5-phosphate
Step 3 of 6: 4-(cytidine 5'-diphospho)-2-C-methyl-D-erythritol kinase (EC 2.7.1.148). Genes: ispE (EEI45_01890, A0A3S8RLF3)
  4-CDP-2-C-methyl-D-erythritol + ATP = 4-CDP-2-C-methyl-D-erythritol 2-phosphate + ADP + H(+) [RHEA:18437]
